Organism: Edhazardia aedis USNM 41457. Proteins placed by automatic annotation (unreviewed entries).

Sub-pathway: CDP-diacylglycerol from sn-glycerol 3-phosphate
Step 3 of 3: phosphatidate cytidylyltransferase (EC 2.7.7.41). Genes: EDEG_01913 (J9D8D8)
  a 1,2-diacyl-sn-glycero-3-phosphate + CTP + H(+) = a CDP-1,2-diacyl-sn-glycerol + diphosphate [RHEA:16229]

Pathway: CDP-diacylglycerol biosynthesis (phospholipid metabolism) in Edhazardia aedis USNM 41457.
